Fatty acid biosynthesis in Cellulomonas marina

Class: Lipid metabolism. Proteins placed by automatic annotation (unreviewed entries).

Member: beta-ketoacyl-[acyl-carrier-protein] synthase III (EC 2.3.1.180). Genes: fabH (SAMN05421867_10223, A0A1I0VYA4)
  malonyl-[ACP] + acetyl-CoA + H(+) = 3-oxobutanoyl-[ACP] + CO2 + CoA [RHEA:12080]
Member: beta-ketoacyl-[acyl-carrier-protein] synthase I (EC 2.3.1.41); beta-ketoacyl-[acyl-carrier-protein] synthase II (EC 2.3.1.179). Genes: SAMN05421867_10221 (A0A1I0VX60)
  a fatty acyl-[ACP] + malonyl-[ACP] + H(+) = a 3-oxoacyl-[ACP] + holo-[ACP] + CO2 [RHEA:22836]
  (9Z)-hexadecenoyl-[ACP] + malonyl-[ACP] + H(+) = 3-oxo-(11Z)-octadecenoyl-[ACP] + holo-[ACP] + CO2 [RHEA:55040]
Other members. Genes: acpP (SAMN05421867_10222, A0A1I0VWU5)
